A KEGG organism pathway
Organism: Mycoplasma iguanae (Prokaryotes > Bacteria > Mycoplasmatota > Mycoplasma)
Genes are placed on KEGG's reference pathway by orthology. The organism may not use every step.
Only part of this genome's gene assignments is listed here.

Reactions
  L-Selenomethionine => Selenomethionyl-tRNA(Met). ATP + L-Selenomethionine + tRNA(Met) <=> AMP + Diphosphate + Selenomethionyl-tRNA(Met) (R04773, EC 6.1.1.10). Catalysed by methionyl-tRNA synthetase: metG (NV226_01440).

The pathway described above: Selenocompound metabolism - Mycoplasma iguanae
KEGG pathway migu00450
Class: Metabolism > Metabolism of other amino acids
